Hydrogen sulfide biosynthesis in Zunongwangia mangrovi

Class: Sulfur metabolism. Proteins placed by automatic annotation (unreviewed entries).

Sub-pathway: sulfite from sulfate
Step 2 of 3: adenylyl-sulfate kinase (EC 2.7.1.25). Genes: cysC (SAMN04487907_101146, A0A1I1D6U5)
  adenosine 5'-phosphosulfate + ATP = 3'-phosphoadenylyl sulfate + ADP + H(+) [RHEA:24152]
